Cell wall organisation > pectin > rhamnogalacturonan I > modification and degradation > alpha-L-arabinofuranosidase activities > bifunctional alpha-L-arabinofuranosidase and beta-D-xylosidase (ASD)
Ananas comosus, MapMan bin assignment (PLAZA 5.0)

Identifier: 21.3.2.2.4.1
Parent bin: Cell wall organisation > pectin > rhamnogalacturonan I > modification and degradation > alpha-L-arabinofuranosidase activities

Genes assigned to this bin (3):
- Aco023947
- Aco026661
- Aco001727
